A KEGG organism pathway
Organism: Methylocella silvestris (Prokaryotes > Bacteria > Alphaproteobacteria > Methylocella)
Derived from the reference map by orthology, which does not show that the pathway is active here.

## Reactions
* Propenoyl-CoA <=> 3-Hydroxypropionyl-CoA. 3-Hydroxypropionyl-CoA <=> Propenoyl-CoA + H2O (R03045, EC 4.2.1.17). Catalysed by 3-hydroxyacyl-CoA dehydrogenase / enoyl-CoA hydratase / 3-hydroxybutyryl-CoA epimerase / enoyl-CoA isomerase: Msil_1395.
* beta-Alanine => Pantothenate. ATP + (R)-Pantoate + beta-Alanine <=> AMP + Diphosphate + Pantothenate (R02473, EC 6.3.2.1). Catalysed by pantoate--beta-alanine ligase: Msil_0084.
* L-Aspartate => beta-Alanine. L-Aspartate <=> beta-Alanine + CO2 (R00489, EC 4.1.1.11). Catalysed by aspartate 1-decarboxylase: Msil_1022.

Name of this pathway: beta-Alanine metabolism - Methylocella silvestris
KEGG pathway msl00410
Class: Metabolism > Metabolism of other amino acids
